Integrated stress response (ISR) signaling pathway - Bacillaceae bacterium IKA-2
KEGG pathway bbam04156
Organism: Bacillaceae bacterium IKA-2 (Prokaryotes > Bacteria > Bacilli > unclassified Bacillaceae)
The steps and any description are KEGG's general ones. This genome's genes are matched to them by orthology.
Only part of this genome's gene assignments is listed here.
Class: Cellular Processes > Cell growth and death

Genes:
dnaK (RJD24_04390): molecular chaperone DnaK [K04043]
groL (RJD24_21340): chaperonin GroEL [K04077; EC 5.6.1.7]
htpG (RJD24_14390): molecular chaperone HtpG [K04079]
